Methane metabolism in Lelliottia amnigena
Subsystem of Lelliottia_amnigena_S13_bc13__testmultiplegenomes_RAST_fbamodel_SEED_model (TheMEMOLab/SalmonMicrobialGenomeAtlas_SMGA), a genome-scale metabolic model of Lelliottia amnigena. It holds 7 reactions and 13 genes.
The model file names no subsystems; reactions are grouped by the subsystem or pathway that their identifiers have in BiGG, VMH, KEGG or MetaCyc, so a group may be only a fragment of its pathway.

- Coenzyme F420 + H2 <-> Reduced coenzyme F420 in the cytosol_0. Hydrogen Coenzyme F420 oxidoreductase (EC 1.12.98.1), encoded by Lelliottia_amnigena_S13_bc13__testmultiplegenomes.RAST.CDS.1773 or Lelliottia_amnigena_S13_bc13__testmultiplegenomes.RAST.CDS.78 or Lelliottia_amnigena_S13_bc13__testmultiplegenomes.RAST.CDS.77.
- ATP + D-fructose-6-phosphate -> ADP + H+ + D-fructose-1,6-bisphosphate in the cytosol_0. ATP:D-fructose-6-phosphate 1-phosphotransferase (EC 2.7.1.11), encoded by Lelliottia_amnigena_S13_bc13__testmultiplegenomes.RAST.CDS.1925 or Lelliottia_amnigena_S13_bc13__testmultiplegenomes.RAST.CDS.3987.
- H2O + D-fructose-1,6-bisphosphate -> Phosphate + D-fructose-6-phosphate in the cytosol_0. D-Fructose-1,6-bisphosphate 1-phosphohydrolase (EC 3.1.3.11), encoded by Lelliottia_amnigena_S13_bc13__testmultiplegenomes.RAST.CDS.3379 or Lelliottia_amnigena_S13_bc13__testmultiplegenomes.RAST.CDS.3997.
- D-fructose-1,6-bisphosphate <-> Glycerone-phosphate + Glyceraldehyde3-phosphate in the cytosol_0. D fructose 1 6 bisphosphate D glyceraldehyde 3 phosphate lyase glycerone phosphate forming (EC 4.1.2.13), encoded by Lelliottia_amnigena_S13_bc13__testmultiplegenomes.RAST.CDS.4842 or (Lelliottia_amnigena_S13_bc13__testmultiplegenomes.RAST.CDS.409 or Lelliottia_amnigena_S13_bc13__testmultiplegenomes.RAST.CDS.408).
- NAD + S-(Hydroxymethyl)glutathione <-> NADH + H+ + S-Formylglutathione in the cytosol_0. S-(hydroxymethyl)glutathione dehydrogenase (EC 1.-.-.-, 1.1.1.284), encoded by Lelliottia_amnigena_S13_bc13__testmultiplegenomes.RAST.CDS.1503 or Lelliottia_amnigena_S13_bc13__testmultiplegenomes.RAST.CDS.1502.
- H2O + S-Formylglutathione <-> GSH + Formate + H+ in the cytosol_0. S-Formylglutathione hydrolase (EC 3.1.2.12), encoded by Lelliottia_amnigena_S13_bc13__testmultiplegenomes.RAST.CDS.349.
- GSH + Formaldehyde <-> S-(Hydroxymethyl)glutathione in the cytosol_0. S-(hydroxymethyl)glutathione synthase (EC 4.4.1.22), encoded by unknown gene.